Cell cycle organisation > cytokinesis > preprophase microtubule organization > microtubule-based motor protein (Kinesin-14)
Phyllostachys edulis, MapMan bin assignment (PLAZA 5.0)

Identifier: 13.4.1.6
Parent bin: Cell cycle organisation > cytokinesis > preprophase microtubule organization

Genes assigned to this bin (4):
PH02Gene24056 PH02Gene32099 PH02Gene37334 PH02Gene43005
